Pentose and glucuronate interconversions - Acidithiobacillus caldus ATCC 51756
KEGG pathway acz00040
Organism: Acidithiobacillus caldus ATCC 51756 (Prokaryotes > Bacteria > other Pseudomonadota > Acidithiobacillus)
Projected from a reference pathway through KEGG orthologs, so not all of it need apply to this organism.
Class: Metabolism > Carbohydrate metabolism

Reactions
* UDP-glucose <=> UDP-glucuronate. UDP-glucose + H2O + 2 NAD+ <=> UDP-glucuronate + 2 NADH + 2 H+ (R00286, EC 1.1.1.22). Catalysed by UDPglucose 6-dehydrogenase: Acaty_c2135.
* D-Glucose 1-phosphate => UDP-glucose. UTP + D-Glucose 1-phosphate <=> Diphosphate + UDP-glucose (R00289, EC 2.7.7.9). Catalysed by UTP--glucose-1-phosphate uridylyltransferase: Acaty_c0419, Acaty_m0056.
* D-Xylonolactone <=> D-Xylonate. D-Xylonolactone + H2O <=> D-Xylonate (R02427, EC 3.1.1.110). Catalysed by xylono-1,5-lactonase: Acaty_c2569.
* D-Ribulose 5-phosphate <=> D-Xylulose 5-phosphate (R01529, EC 5.1.3.1). Catalysed by ribulose-phosphate 3-epimerase: Acaty_c0072.

Compounds on the reference map, across all species
Pyruvate; 2-Oxoglutarate; UDP-glucose; D-Glucose 1-phosphate; Glycerone phosphate; Glycerol; UDP-glucuronate; D-Xylose; D-Glucuronate; D-Ribulose 5-phosphate; 2-Dehydro-3-deoxy-D-gluconate; D-Arabinose; D-Xylulose 5-phosphate; L-Arabinose; Glycolaldehyde; D-Ribulose; D-Xylulose; L-Xylulose; D-Galacturonate; Xylitol; 2,5-Dioxopentanoate; Pectate; Ribitol; D-Lyxose; D-Xylonate; L-Ribulose; D-Mannonate; L-Arabitol; D-Tagaturonate; 3-Dehydro-L-gulonate; Pectin; CDP-ribitol; L-Gulonate; D-Altronate; D-Fructuronate; D-Ribitol 5-phosphate; L-Ribulose 5-phosphate; L-Lyxose; D-Arabitol; D-Xylonolactone; Digalacturonate; L-Glyceraldehyde; D-Xylono-1,4-lactone; beta-D-Glucuronoside; L-Xylulose 5-phosphate; 2-Dehydro-3-deoxy-D-xylonate; 5-Dehydro-4-deoxy-D-glucuronate; (4S)-4,6-Dihydroxy-2,5-dioxohexanoate; (4R,5S)-4,5,6-Trihydroxy-2,3-dioxohexanoate; D-Glucuronate 1-phosphate; L-Xylonate; L-Lyxonate; 4-(4-Deoxy-alpha-D-gluc-4-enuronosyl)-D-galacturonate; L-Xylulose 1-phosphate; 3-Dehydro-L-gulonate 6-phosphate; L-Galactonate; 2-Dehydro-3-deoxy-L-galactonate; D-Ribulose 1-phosphate; 4-Deoxy-L-threo-hex-4-enopyranuronate

Related pathways
* Glycolysis / Gluconeogenesis; Citrate cycle (TCA cycle); Pentose phosphate pathway; Galactose metabolism; Ascorbate and aldarate metabolism; Amino sugar and nucleotide sugar metabolism; Glycerolipid metabolism; Inositol phosphate metabolism; Riboflavin metabolism
